A KEGG organism pathway
Organism: Giardia lamblia (Eukaryotes > Protists > Metamonada > Diplomonads)
Derived from the reference map by orthology, which does not show that the pathway is active here.
Only part of this genome's gene assignments is listed here.

[Genes]
* GL50803_007421: Casein kinase II beta chain [K03115]
* GL50803_0093671: Casein kinase II beta chain [K03115]
* GL50803_003281: Histone deacetylase [K06067; EC 3.5.1.98]
* GL50803_0012081: O-linked GlcNAc transferase [K09667; EC 2.4.1.255]
* GL50803_0014753: Histone acetyltransferase type B subunit 2 [K10752]
* GL50803_0013876: WD-repeat protein 5 [K14963]

The pathway described above: Polycomb repressive complex - Giardia lamblia
KEGG pathway gla03083
Class: Genetic Information Processing > Chromosome
